Glycosaminoglycan biosynthesis - chondroitin sulfate / dermatan sulfate - Diaphorina citri (Asian citrus psyllid)
KEGG pathway dci00532
Organism: Diaphorina citri (Asian citrus psyllid) (Eukaryotes > Animals > Insects > other Insecta)
Genes are placed on KEGG's reference pathway by orthology. The organism may not use every step.
Class: Metabolism > Glycan biosynthesis and metabolism

## Glycosaminoglycan biosynthesis, linkage tetrasaccharide (module M00057, complete in this genome)
(1) [Protein]-L-serine => (Xyl)1 (Ser)1. UDP-D-xylose + [Protein]-L-serine <=> UDP + G00154 (R05925, EC 2.4.2.26). Catalysed by protein xylosyltransferase: 103514013, 103520616.
(2) (Xyl)1 (Ser)1 => (Gal)1 (Xyl)1 (Ser)1. UDP-D-galactose + G00154 <=> UDP + G00155 (R05926, EC 2.4.1.133). Catalysed by xylosylprotein 4-beta-galactosyltransferase: 103512140.
(3) (Gal)1 (Xyl)1 (Ser)1 => (Gal)2 (Xyl)1 (Ser)1. UDP-D-galactose + G00155 <=> UDP + G00156 (R05927, EC 2.4.1.134). Catalysed by galactosylxylosylprotein 3-beta-galactosyltransferase: beta3GalTII (103514882).
(4) (Gal)2 (Xyl)1 (Ser)1 => (Gal)2 (GlcA)1 (Xyl)1 (Ser)1. UDP-D-glucuronate + G00156 <=> UDP + G00157 (R05928, EC 2.4.1.135). Catalysed by galactosylgalactosylxylosylprotein 3-beta-glucuronosyltransferase 3: 103521445.

## Glycosaminoglycan biosynthesis, chondroitin sulfate backbone (module M00058, partly present)
(1) (Gal)2 (GlcA)1 (Xyl)1 (Ser)1 => (Gal)2 (GalNAc)1 (GlcA)1 (Xyl)1 (Ser)1. Reaction R05929. No gene is listed for this step.
(2) (Gal)2 (GalNAc)1 (GlcA)1 (Xyl)1 (Ser)1 => (Gal)2 (GalNAc)1 (GlcA)2 (Xyl)1 (Ser)1. UDP-D-glucuronate + G00158 <=> UDP + G00159 (R05931, EC 2.4.1.226). Catalysed by chondroitin polymerizing factor: Chpf (103507989).
(3) (Gal)2 (GalNAc)1 (GlcA)2 (Xyl)1 (Ser)1 => (Gal)2 (GalNAc)2 (GlcA)2 (Xyl)1 (Ser)1. UDP-N-acetyl-D-galactosamine + G00159 <=> UDP + G00160 (R05932, EC 2.4.1.175). Catalysed by chondroitin polymerizing factor: Chpf.

## Other genes on the map
113466841: carbohydrate sulfotransferase 11 [K07779; EC 2.8.2.5]

## Modules complete in this genome
Glycosaminoglycan biosynthesis, linkage tetrasaccharide (M00057)
